MAPK signaling pathway - Manis javanica (Malayan pangolin)
KEGG pathway mjv04010
Organism: Manis javanica (Malayan pangolin) (Eukaryotes > Animals > Mammals > Pholidota)
Genes are placed on KEGG's reference pathway by orthology. The organism may not use every step.
Class: Environmental Information Processing > Signal transduction

The mitogen-activated protein kinase (MAPK) cascade is a highly conserved module that is involved in various cellular functions, including cell proliferation, differentiation and migration. Mammals express at least four distinctly regulated groups of MAPKs, extracellular signal-related kinases (ERK)-1/2, Jun amino-terminal kinases (JNK1/2/3), p38 proteins (p38alpha/beta/gamma/delta) and ERK5, that are activated by specific MAPKKs: MEK1/2 for ERK1/2, MKK3/6 for the p38, MKK4/7 (JNKK1/2) for the JNKs, and MEK5 for ERK5. Each MAPKK, however, can be activated by more than one MAPKKK, increasing the complexity and diversity of MAPK signalling. Presumably each MAPKKK confers responsiveness to distinct stimuli. For example, activation of ERK1/2 by growth factors depends on the MAPKKK c-Raf, but other MAPKKKs may activate ERK1/2 in response to pro-inflammatory stimuli.

Interactions and regulation (reference wiring, genes placed by orthology):
* Key: -> activation, -| inhibition, => induced expression, =| repressed expression, --- binding, -+- dissociation, ..> indirect effect, -/- lost interaction, ... state change.
* 3',5'-Cyclic AMP -> RAPGEF2; PRKACB
* RAPGEF2 -> HRAS group (HRAS, KRAS, NRAS, RRAS, RRAS2, MRAS, 118967667 [HRAS])
* HRAS group -> BRAF/108394305 [BRAF]; RAF1; ARAF
* HRAS group is linked to MAP3K1 (relation type not given)
* ARAF -> MAP2K1; MAP2K2 (phosphorylation)
* MAP2K2 phosphorylates MAPK3/MAPK1
* MAPK3/MAPK1 --- LAMTOR3
* MAPK3/MAPK1 phosphorylates MAPT, STMN1, PLA2G4D group (PLA2G4D, PLA2G4B, PLA2G4E, PLA2G4F, PLA2G4A), MKNK2/MKNK1, RPS6KA3 group (RPS6KA3, RPS6KA1, RPS6KA6, RPS6KA2), ELK1, ELK4 and the complex of MYC + MAX
* LAMTOR3 --- MAP2K1; MAP2K2
* MAP2K1 phosphorylates MAPK3/MAPK1
* RPS6KA3 group phosphorylates ATF4
* MKNK2/MKNK1 phosphorylates ATF4
* RAF1 phosphorylates MAP2K1 and MAP2K2
* BRAF/108394305 [BRAF] phosphorylates MAP2K1 and MAP2K2
* MAP3K1 phosphorylates CHUK/IKBKB/IKBKG, MAP2K4, MAP2K1 and MAP2K2
* CHUK/IKBKB/IKBKG ..> NFKB1 group (NFKB1, NFKB2, RELA, RELB)
* MAP2K4 --- MAPK8IP3; CRK/CRKL; FLNA/118967041 [FLNA]; ARRB1/ARRB2
* MAP2K4 phosphorylates MAPK8/MAPK10/MAPK9
* MAPK8IP3 --- MAP3K1
* MAPK8/MAPK10/MAPK9 --- MAPK8IP3; CRK/CRKL
* MAPK8/MAPK10/MAPK9 phosphorylates JUN/FOS, JUND, ELK1 and TP53/118974052 [TP53]
* MAPK8/MAPK10/MAPK9 -| NFATC1; NFATC3 (phosphorylation)
* PRKACB phosphorylates RAP1A/RAP1B/108392641 [RAP1B]
* RAP1A/RAP1B/108392641 [RAP1B] -> BRAF/108394305 [BRAF]
* Diacylglycerol -> PRKCA/PRKCB/PRKCG; PRKACB
* PRKCA/PRKCB/PRKCG phosphorylates HRAS group and RAF1
* CACNA1A group (CACNA1A, CACNA1B, CACNA1C, CACNA1D, CACNA1E, CACNA1F, CACNA1G, CACNA1H, CACNA1I, CACNA1S, CACNA2D1, CACNA2D2, CACNA2D4, CACNB1, CACNB2, CACNB3, CACNB4, CACNG1, CACNG2, CACNG3, CACNG4, CACNG5, CACNG6, CACNG7, CACNG8) is linked to RASGRF1/RASGRF2 and RASGRP1 group (RASGRP1, RASGRP2, RASGRP3, RASGRP4) via Calcium cation
* RASGRP1 group -> HRAS group
* RASGRF1/RASGRF2 -> HRAS group
* EGF group (EGF, TGFA, AREG, FGF18, FGF4, FGF9, FGF20, FGF3, FGF5, FGF17, FGF10, FGF16, FGF8, FGF6, FGF7, FGF19, FGF21, FGF23, NGF, BDNF, NTF3, NTF4, INS, IGF1, IGF2, PDGFA, PDGFB, PDGFD, PDGFC, CSF1, KITLG, FLT3LG, VEGFA, VEGFB, PGF, VEGFD, VEGFC, HGF, ANGPT1, ANGPT2, ANGPT4, EFNA5, EFNA3, GDNF, NRTN, ARTN, PSPN, 108391342 [FGF]) -> EGFR group (EGFR, ERBB2, ERBB3, ERBB4, FGFR1, FGFR2, FGFR3, FGFR4, NGFR, NTRK1, NTRK2, INSR, IGF1R, PDGFRA, PDGFRB, CSF1R, KIT, FLT3, FLT1, FLT4, KDR, MET, TEK, EPHA2, RET)
* GNA12/GNG14/GNG12 -> RASA2
* RASA2 -| HRAS group
* SOS1/SOS2 --- GRB2
* SOS1/SOS2 -> HRAS group
* GRB2 --- EGFR group
* NF1 -| HRAS group
* RASA1 -| HRAS group
* PTPRR group (PTPRR, PTPN5, PTPN7, DUSP3) -| MAPK3/MAPK1 (dephosphorylation)
* DUSP1 group (DUSP1, DUSP2, DUSP16, DUSP4, DUSP7, DUSP8, DUSP5, DUSP6, DUSP9, DUSP10) -| MAPK3/MAPK1 (dephosphorylation)
* HSPA6 group (HSPA6, HSPA8, 108389310 [HSPA1_6_8], 108397886 [HSPA1_6_8], 118969951 [HSPA1_6_8]) -| MAPK8/MAPK10/MAPK9
* PPP3CA group (PPP3CA, PPP3CC, PPP3CB, PPP3R2, PPP3R1) dephosphorylates NFATC1 and NFATC3
* the complex of SRF + ELK4 + ELK1 => FOS
* SRF --- ELK1; ELK4
* RAC1/CDC42/RAC2 -> MAP3K1; PAK1/PAK2
* PAK1/PAK2 phosphorylates MAP3K2/MAP3K3
* MAP4K4 phosphorylates MAP3K1
* MAP4K3 phosphorylates MAP3K1
* MAP3K9/MAP3K10/MAP3K21 phosphorylates MAP2K7
* MAP2K7 --- MAPK8IP3
* MAP2K7 phosphorylates MAPK8/MAPK10/MAPK9
* MAP3K8 phosphorylates MAP3K14, CHUK/IKBKB/IKBKG, MAP2K1 and MAP2K2
* MAP3K14 ..> NFKB1 group
* MAP3K14 phosphorylates CHUK/IKBKB/IKBKG
* PPM1A/118970289 [PPM1A] -| MAP2K3; MAP2K6; MAP2K7; MAP2K4 (dephosphorylation)
* MAP2K6 phosphorylates MAPK13/MAPK14/MAPK12
* MAPK13/MAPK14/MAPK12 phosphorylates ATF2, ELK1, TP53/118974052 [TP53], ELK4, DDIT3, MAX, MEF2C, MAPKAPK5, MAPKAPK2/MAPKAPK3, RPS6KA5/RPS6KA4 and CDC25B/118972255 [CDC25B]
* RPS6KA5/RPS6KA4 phosphorylates ATF4
* MAPKAPK2/MAPKAPK3 phosphorylates HSPB1 and ATF4
* MAPKAPK5 phosphorylates HSPB1
* MAP2K3 phosphorylates MAPK13/MAPK14/MAPK12
* MAPK8IP1/MAPK8IP2 --- MAPK8/MAPK10/MAPK9; MAP2K7; MAP3K11; MAP4K1
* MAP4K1 phosphorylates MAP3K11
* MAP3K11 --- MAPK8IP3
* MAP3K11 phosphorylates MAP2K7
* DUSP2 group (DUSP2, DUSP16, DUSP4, DUSP7, DUSP8, DUSP5, DUSP9, DUSP10) -| MAPK8/MAPK10/MAPK9; MAPK13/MAPK14/MAPK12 (dephosphorylation)
* MECOM -| MAPK8/MAPK10/MAPK9
* TNF -> TNFRSF1A
* TNFRSF1A is linked to TRADD (relation type not given)
* TRADD -> TRAF2
* TRADD -> CASP3 (indirect effect)
* CASP3 -> STK4/STK3; PAK1/PAK2; MAP3K1
* TRAF2 -> MAP4K2; MAP3K5; MAP3K1; 108397364 [MAP3K7IP1]
* 108397364 [MAP3K7IP1] -> MAP3K7
* MAP3K7 phosphorylates MAP3K14, CHUK/IKBKB/IKBKG, MAP2K3, MAP2K6 and NLK
* MAP3K5 phosphorylates MAP2K3 and MAP2K6
* IL1B -> IL1R1/IL1RAP
* IL1R1/IL1RAP -> MYD88
* MYD88 -> IRAK1/IRAK4
* IRAK1/IRAK4 -> TRAF6 (indirect effect)
* TRAF6 --- 108397364 [MAP3K7IP1]
* TGFB1/TGFB2/TGFB3 -> TGFBR2/TGFBR1
* TGFBR2/TGFBR1 -> DAXX
* DAXX -> MAP3K5
* Lipopolysaccharide -> CD14
* CD14 ..> 108397364 [MAP3K7IP1]
* MAP3K12/MAP3K13 phosphorylates MAP2K7
* MAP3K20 phosphorylates MAP2K7
* MAP3K6 phosphorylates MAP2K3 and MAP2K6
* AKT2/AKT3/AKT1 -| MAP3K5; MAP2K4 (phosphorylation)
* PTPRR group -| MAPK8/MAPK10/MAPK9; MAPK13/MAPK14/MAPK12 (dephosphorylation)
* GADD45B/GADD45G/GADD45A -> MAP3K4
* MAP3K4 -> MAP2K3; MAP2K6 (phosphorylation)
* TAB2 --- TRAF6
* TAB2 -> MAP3K7
* ECSIT --- TRAF6
* TAOK3/TAOK2/TAOK1 -> MAP2K3; MAP2K6 (phosphorylation)
* PPM1B -| MAP3K7 (dephosphorylation)
* PPP5C -| MAP3K5 (dephosphorylation)
* MAP2K5 phosphorylates MAPK7
* MAPK7 phosphorylates NR4A1

Genes:
* NTRK1 (108383338): high affinity nerve growth factor receptor [K03176; EC 2.7.10.1]
* GNA12 (108383439): guanine nucleotide-binding protein subunit alpha-12 isoform X1 [K04346]
* MAP3K9 (108383459): mitogen-activated protein kinase kinase kinase 9 isoform X1 [K04417; EC 2.7.11.25]
* DUSP9 (108383482): dual specificity protein phosphatase 9 [K18498; EC 3.1.3.16, 3.1.3.48]
* CACNB3 (108383501): voltage-dependent L-type calcium channel subunit beta-3 isoform X1 [K04864]
* CACNB1 (108383696): voltage-dependent L-type calcium channel subunit beta-1 isoform X2 [K04862]
* TGFB1 (108383720): transforming growth factor beta-1 proprotein isoform X1 [K13375]
* FGFR3 (108383914): fibroblast growth factor receptor 3 isoform X1 [K05094; EC 2.7.10.1]
* FGF18 (108383974): fibroblast growth factor 18 isoform X2 [K04358]
* MAP3K1 (108384016): mitogen-activated protein kinase kinase kinase 1 isoform X3 [K04416; EC 2.7.11.25]
* PAK1 (108384279): serine/threonine-protein kinase PAK 1 [K04409; EC 2.7.11.1]
* IL1RAP (108384285): interleukin-1 receptor accessory protein isoform X1 [K04723]
* CACNG2 (108384296): voltage-dependent calcium channel gamma-2 subunit [K04867]
* VEGFD (108384371): vascular endothelial growth factor D [K05449]
* MAPK8IP3 (108384435): C-Jun-amino-terminal kinase-interacting protein 3 isoform X1 [K04436]
* MAPK8 (108384893): mitogen-activated protein kinase 8 isoform X1 [K04440; EC 2.7.11.24]
* MAP2K2 (108385046): dual specificity mitogen-activated protein kinase kinase 2 isoform X3 [K04369; EC 2.7.12.2]
* ARRB1 (108385086): beta-arrestin-1 isoform X1 [K04439]
* FLT1 (108385338): vascular endothelial growth factor receptor 1 isoform X1 [K05096; EC 2.7.10.1]
* CSF1R (108385396): macrophage colony-stimulating factor 1 receptor [K05090; EC 2.7.10.1]
* PDGFRB (108385397): platelet-derived growth factor receptor beta isoform X1 [K05089; EC 2.7.10.1]
* PLA2G4D (108385404): cytosolic phospholipase A2 delta isoform X1 [K16342; EC 3.1.1.4]
* PLA2G4B (108385409): cytosolic phospholipase A2 beta isoform X3 [K16342; EC 3.1.1.4]
* PLA2G4E (108385414): cytosolic phospholipase A2 epsilon isoform X2 [K16342; EC 3.1.1.4]
* CACNA1E (108385633): voltage-dependent R-type calcium channel subunit alpha-1E isoform X1 [K04852]
* MAPK10 (108385635): mitogen-activated protein kinase 10 isoform X4 [K04440; EC 2.7.11.24]
* SOS1 (108385648): son of sevenless homolog 1 isoform X1 [K03099]
* PRKCB (108385666): protein kinase C beta type isoform X1 [K19662; EC 2.7.11.13]
* PDGFRA (108385741): platelet-derived growth factor receptor alpha [K04363; EC 2.7.10.1]
* NFATC1 (108385943): nuclear factor of activated T-cells, cytoplasmic 1 isoform X2 [K04446]
* NGF (108386081): beta-nerve growth factor [K02582]
* PPP3R2 (108386668): LOW QUALITY PROTEIN: calcineurin subunit B type 2 [K06268]
* ANGPT4 (108386709): angiopoietin-4 isoform X1 [K05467]
* JUN (108386817): transcription factor Jun [K04448]
* MAP3K14 (108386996): mitogen-activated protein kinase kinase kinase 14 isoform X1 [K04466; EC 2.7.11.25]
* DUSP3 (108387236): dual specificity protein phosphatase 3 [K17614; EC 3.1.3.16, 3.1.3.48]
* CACNA1C (108387253): voltage-dependent L-type calcium channel subunit alpha-1C isoform X1 [K04850]
* RASGRP3 (108387321): ras guanyl-releasing protein 3 isoform X1 [K12362]
* HSPA6 (108387427): LOW QUALITY PROTEIN: heat shock 70 kDa protein 6 [K03283]
* TNFRSF1A (108387612): tumor necrosis factor receptor superfamily member 1A isoform X1 [K03158]
* PRKCA (108387768): protein kinase C alpha type isoform X2 [K02677; EC 2.7.11.13]
* BRAF (108387830): serine/threonine-protein kinase B-raf isoform X1 [K04365; EC 2.7.11.1]
* RASGRF2 (108387895): ras-specific guanine nucleotide-releasing factor 2 isoform X1 [K12326]
* HSPA8 (108387965): heat shock cognate 71 kDa protein [K03283]
* FLNA (108387997): filamin-A isoform X2 [K04437]
* TGFA (108388206): protransforming growth factor alpha isoform X1 [K08774]
* RASGRP4 (108388253): RAS guanyl-releasing protein 4 isoform X1 [K12363]
* RASGRF1 (108389020): ras-specific guanine nucleotide-releasing factor 1 isoform X1 [K04349]
* GDNF (108389097): glial cell line-derived neurotrophic factor [K05452]
* 108389310: heat shock 70 kDa protein 1A [K03283]
* FGF4 (108389506): fibroblast growth factor 4 [K04358]
* CASP3 (108389793): caspase-3 [K02187; EC 3.4.22.56]
* ERBB2 (108390012): receptor tyrosine-protein kinase erbB-2 isoform X1 [K05083; EC 2.7.10.1]
* DUSP10 (108390054): dual specificity protein phosphatase 10 [K20216; EC 3.1.3.16, 3.1.3.48]
* PDGFD (108390154): platelet-derived growth factor D isoform X3 [K05450]
* TRAF6 (108390300): TNF receptor-associated factor 6 [K03175; EC 2.3.2.27]
* TRADD (108390345): tumor necrosis factor receptor type 1-associated DEATH domain protein isoform X1 [K03171]
* MAP3K10 (108390480): mitogen-activated protein kinase kinase kinase 10 [K04418; EC 2.7.11.25]
* AKT2 (108390484): RAC-beta serine/threonine-protein kinase isoform X1 [K04456; EC 2.7.11.1]
* RELB (108391002): transcription factor RelB isoform X3 [K09253]
* NGFR (108391063): tumor necrosis factor receptor superfamily member 16 [K02583]
* PAK2 (108391169): serine/threonine-protein kinase PAK 2 [K04410; EC 2.7.11.1]
* FGF23 (108391341): fibroblast growth factor 23 [K22428]
* 108391342: fibroblast growth factor 6 [K04358]
* PPP3CA (108391436): protein phosphatase 3 catalytic subunit alpha isoform X1 [K04348; EC 3.1.3.16]
* VEGFC (108391501): vascular endothelial growth factor C isoform X2 [K05449]
* CDC42 (108391531): cell division control protein 42 homolog isoform X1 [K04393]
* LAMTOR3 (108391688): ragulator complex protein LAMTOR3 isoform X5 [K04370]
* NFKB1 (108391706): nuclear factor NF-kappa-B p105 subunit [K02580]
* TGFBR2 (108391859): TGF-beta receptor type-2 isoform X2 [K04388; EC 2.7.11.30]
* SOS2 (108391894): son of sevenless homolog 2 isoform X1 [K03099]
* KIT (108391899): mast/stem cell growth factor receptor Kit isoform X5 [K05091; EC 2.7.10.1]
* CD14 (108392124): monocyte differentiation antigen CD14 [K04391]
* MAP2K1 (108392139): dual specificity mitogen-activated protein kinase kinase 1 isoform X1 [K04368; EC 2.7.12.2]
* MAP3K8 (108392181): mitogen-activated protein kinase kinase kinase 8 isoform X1 [K04415; EC 2.7.11.25]
* RAPGEF2 (108392300): rap guanine nucleotide exchange factor 2 isoform X7 [K08018]
* ANGPT1 (108392444): angiopoietin-1 isoform X1 [K05465]
* CACNG1 (108392492): voltage-dependent calcium channel gamma-1 subunit isoform X2 [K04866]
* CACNG4 (108392496): voltage-dependent calcium channel gamma-4 subunit [K04869]
* CACNG5 (108392497): voltage-dependent calcium channel gamma-5 subunit isoform X1 [K04870]
* RET (108392617): proto-oncogene tyrosine-protein kinase receptor Ret [K05126; EC 2.7.10.1]
* 108392641: LOW QUALITY PROTEIN: ras-related protein Rap-1b-like [K07836]
* RAC2 (108392664): ras-related C3 botulinum toxin substrate 2 isoform X1 [K07860]
* MAP2K3 (108392844): dual specificity mitogen-activated protein kinase kinase 3 isoform X2 [K04432; EC 2.7.12.2]
* CACNB2 (108392845): voltage-dependent L-type calcium channel subunit beta-2 isoform X5 [K04863]
* MEF2C (108393027): myocyte-specific enhancer factor 2C isoform X1 [K04454]
* IL1B (108393034): interleukin-1 beta [K04519]
* FGF9 (108393043): fibroblast growth factor 9 [K04358]
* PPP3CC (108393196): serine/threonine-protein phosphatase 2B catalytic subunit gamma isoform isoform X1 [K04348; EC 3.1.3.16]
* MKNK2 (108393248): MAP kinase-interacting serine/threonine-protein kinase 2 [K04372; EC 2.7.11.1]
* GADD45B (108393260): growth arrest and DNA damage-inducible protein GADD45 beta [K04402]
* FGF20 (108393279): fibroblast growth factor 20 [K04358]
* HSPB1 (108393302): heat shock protein beta-1 [K04455]
* PDGFC (108393368): platelet-derived growth factor C isoform X5 [K05450]
* PPP3R1 (108393727): calcineurin subunit B type 1 [K06268]
* AKT3 (108393746): RAC-gamma serine/threonine-protein kinase isoform X2 [K04456; EC 2.7.11.1]
* RRAS2 (108393784): ras-related protein R-Ras2 [K07830]
* GADD45G (108393837): growth arrest and DNA damage-inducible protein GADD45 gamma [K04402]
* EPHA2 (108393890): ephrin type-A receptor 2 isoform X1 [K05103; EC 2.7.10.1]
* TGFBR1 (108394148): TGF-beta receptor type-1 isoform X2 [K04674; EC 2.7.11.30]
* 108394305: LOW QUALITY PROTEIN: serine/threonine-protein kinase B-raf-like [K04365; EC 2.7.11.1]
* RAF1 (108394341): RAF proto-oncogene serine/threonine-protein kinase isoform X1 [K04366; EC 2.7.11.1]
* RASA1 (108394495): ras GTPase-activating protein 1 [K04352]
* CRK (108394533): adapter molecule crk isoform X1 [K04438]
* FGF3 (108394626): fibroblast growth factor 3 [K04358]
* MAPK13 (108394635): mitogen-activated protein kinase 13 isoform X1 [K04441; EC 2.7.11.24]
* MAPK14 (108394636): mitogen-activated protein kinase 14 isoform X1 [K04441; EC 2.7.11.24]
* MAP3K12 (108394776): mitogen-activated protein kinase kinase kinase 12 isoform X1 [K04423; EC 2.7.11.25]
* SRF (108395068): serum response factor [K04378]
* NTF3 (108395105): neurotrophin-3 isoform X2 [K04356]
* TAOK3 (108395202): serine/threonine-protein kinase TAO3 [K04429; EC 2.7.11.1]
* FGFR2 (108395520): fibroblast growth factor receptor 2 isoform X1 [K05093; EC 2.7.10.1]
* MAP3K20 (108395540): mitogen-activated protein kinase kinase kinase 20 isoform X2 [K04424; EC 2.7.11.25]
* RAP1A (108395546): ras-related protein Rap-1A [K04353]
* MAPK12 (108395598): mitogen-activated protein kinase 12 isoform X9 [K04441; EC 2.7.11.24]
* CACNA2D4 (108395652): voltage-dependent calcium channel subunit alpha-2/delta-4 [K04861]
* TAB2 (108395672): TGF-beta-activated kinase 1 and MAP3K7-binding protein 2 isoform X1 [K04404]
* CACNG7 (108395732): voltage-dependent calcium channel gamma-7 subunit isoform X1 [K04872]
* PRKCG (108395733): protein kinase C gamma type [K19663; EC 2.7.11.13]
* CACNG6 (108395737): voltage-dependent calcium channel gamma-6 subunit isoform X1 [K04871]
* CACNG8 (108395738): voltage-dependent calcium channel gamma-8 subunit [K04873]
* KRAS (108395842): GTPase KRas isoform X1 [K07827]
* CACNA1S (108396001): voltage-dependent L-type calcium channel subunit alpha-1S isoform X1 [K04857]
* DAXX (108396152): death domain-associated protein 6 [K02308]
* KITLG (108396268): kit ligand isoform X1 [K05461]
* FGF5 (108396343): fibroblast growth factor 5 [K04358]
* RASGRP2 (108396371): RAS guanyl-releasing protein 2 [K12361]
* MAP4K2 (108396373): mitogen-activated protein kinase kinase kinase kinase 2 isoform X8 [K04414; EC 2.7.11.1]
* RPS6KA3 (108396401): ribosomal protein S6 kinase alpha-3 isoform X2 [K04373; EC 2.7.11.1]
* ATF2 (108396432): cyclic AMP-dependent transcription factor ATF-2 isoform X1 [K04450]
* IRAK4 (108396677): interleukin-1 receptor-associated kinase 4 isoform X3 [K04733; EC 2.7.11.1]
* DUSP2 (108396791): dual specificity protein phosphatase 2 [K04459; EC 3.1.3.16, 3.1.3.48]
* MAPK9 (108396943): mitogen-activated protein kinase 9 isoform X1 [K04440; EC 2.7.11.24]
* RELA (108397005): transcription factor p65 isoform X1 [K04735]
* NLK (108397019): serine/threonine-protein kinase NLK [K04468; EC 2.7.11.24]
* RASGRP1 (108397030): RAS guanyl-releasing protein 1 isoform X1 [K04350]
* FGF17 (108397295): fibroblast growth factor 17 isoform X1 [K04358]
* PDGFB (108397360): platelet-derived growth factor subunit B isoform X1 [K17386]
* 108397364: TAK1-binding protein 1 [K04403]
* ATF4 (108397369): cyclic AMP-dependent transcription factor ATF-4 [K04374]
* CACNA1I (108397370): voltage-dependent T-type calcium channel subunit alpha-1I isoform X3 [K04856]
* AKT1 (108397433): RAC-alpha serine/threonine-protein kinase [K04456; EC 2.7.11.1]
* MAP2K4 (108397589): dual specificity mitogen-activated protein kinase kinase 4 isoform X3 [K04430; EC 2.7.12.2]
* FGF10 (108397792): fibroblast growth factor 10 [K04358]
* NF1 (108397806): neurofibromin isoform X1 [K08052]
* RPS6KA1 (108397840): ribosomal protein S6 kinase alpha-1 isoform X2 [K04373; EC 2.7.11.1]
* TNF (108397877): tumor necrosis factor [K03156]
* 108397886: LOW QUALITY PROTEIN: heat shock 70 kDa protein 1-like [K03283]
* EGFR (108397962): epidermal growth factor receptor isoform X6 [K04361; EC 2.7.10.1]
* NRAS (108398047): GTPase NRas [K07828]
* ERBB3 (108398133): receptor tyrosine-protein kinase erbB-3 isoform X1 [K05084; EC 2.7.10.1]
* NR4A1 (108398275): nuclear receptor subfamily 4immunitygroup A member 1 isoform X4 [K04465]
* STK4 (108398293): serine/threonine-protein kinase 4 [K04411]
* FGFR4 (108398432): fibroblast growth factor receptor 4 isoform X1 [K05095; EC 2.7.10.1]
* MAPK3 (108398454): mitogen-activated protein kinase 3 [K04371; EC 2.7.11.24]
* TAOK2 (108398461): serine/threonine-protein kinase TAO2 [K04429; EC 2.7.11.1]
* PPM1A (108398517): protein phosphatase 1A [K04457; EC 3.1.3.16]
* ARAF (108398550): serine/threonine-protein kinase A-Raf isoform X2 [K08845; EC 2.7.11.1]
* MAPT (108398647): microtubule-associated protein tau isoform X1 [K04380]
* DUSP1 (108398732): dual specificity protein phosphatase 1 [K21278; EC 3.1.3.16, 3.1.3.48]
* PPP3CB (108398753): serine/threonine-protein phosphatase 2B catalytic subunit beta isoform isoform X1 [K04348; EC 3.1.3.16]
* STMN1 (108398790): stathmin [K04381]
* PPP5C (108398977): serine/threonine-protein phosphatase 5 [K04460; EC 3.1.3.16]
* ECSIT (108398994): evolutionarily conserved signaling intermediate in Toll pathway, mitochondrial isoform X2 [K04405]
* TEK (108399089): angiopoietin-1 receptor isoform X1 [K05121; EC 2.7.10.1]
* MAP3K7 (108399127): mitogen-activated protein kinase kinase kinase 7 isoform X1 [K04427; EC 2.7.11.25]
* CACNG3 (108399135): voltage-dependent calcium channel gamma-3 subunit [K04868]
* HGF (108399212): hepatocyte growth factor isoform X1 [K05460]
* PGF (108399226): placenta growth factor isoform X1 [K16859]
* MET (108399322): hepatocyte growth factor receptor isoform X1 [K05099; EC 2.7.10.1]
* MAP4K1 (108399504): mitogen-activated protein kinase kinase kinase kinase 1 isoform X3 [K04408; EC 2.7.11.1]
* CACNA1A (108399643): voltage-dependent P/Q-type calcium channel subunit alpha-1A isoform X2 [K04344]
* GNG14 (108399649): LOW QUALITY PROTEIN: putative guanine nucleotide-binding protein G(I)/G(S)/G(O) subunit gamma-14 [K04347]
* IKBKB (108399795): inhibitor of nuclear factor kappa-B kinase subunit beta isoform X1 [K07209; EC 2.7.11.10]
* MYC (108399996): myc proto-oncogene protein [K04377]
* RRAS (108400295): ras-related protein R-Ras isoform X2 [K07829]
* FLT3LG (108400302): fms-related tyrosine kinase 3 ligand isoform X1 [K05454]
* FGF21 (108400332): fibroblast growth factor 21 isoform X2 [K22429]
* NTF4 (108400338): neurotrophin-4 [K12457]
* NTRK2 (108400418): BDNF/NT-3 growth factors receptor isoform X1 [K04360; EC 2.7.10.1]
* PTPRR (108400601): receptor-type tyrosine-protein phosphatase R isoform X1 [K04458; EC 3.1.3.48]
* GRB2 (108400653): growth factor receptor-bound protein 2 [K04364]
* MAPK1 (108400663): mitogen-activated protein kinase 1 isoform X1 [K04371; EC 2.7.11.24]
* KDR (108400781): vascular endothelial growth factor receptor 2 isoform X6 [K05098; EC 2.7.10.1]
* IKBKG (108400819): NF-kappa-B essential modulator isoform X1 [K07210]
* MAP3K2 (108400895): mitogen-activated protein kinase kinase kinase 2 isoform X1 [K04420; EC 2.7.11.25]
* ERBB4 (108400921): receptor tyrosine-protein kinase erbB-4 isoform X1 [K05085; EC 2.7.10.1]
* CSF1 (108400987): macrophage colony-stimulating factor 1 [K05453]
* MYD88 (108401029): myeloid differentiation primary response protein MyD88 isoform X1 [K04729]
* RPS6KA5 (108401059): ribosomal protein S6 kinase alpha-5 isoform X2 [K04445; EC 2.7.11.1]
* MAP3K5 (108401094): mitogen-activated protein kinase kinase kinase 5 isoform X1 [K04426; EC 2.7.11.25]
* MAPK8IP1 (108401280): C-Jun-amino-terminal kinase-interacting protein 1 isoform X2 [K04434]
* FASLG (108401438): tumor necrosis factor ligand superfamily member 6 [K04389]
* BDNF (108401589): neurotrophic factor BDNF precursor form isoform X1 [K04355]
* MAP3K3 (108401834): mitogen-activated protein kinase kinase kinase 3 isoform X1 [K04421; EC 2.7.11.25]
* STK3 (108401845): serine/threonine-protein kinase 3 isoform X1 [K04412]
* RPS6KA6 (108401853): ribosomal protein S6 kinase alpha-6 isoform X1 [K04373; EC 2.7.11.1]
* ELK1 (108401876): ETS domain-containing protein Elk-1 isoform X2 [K04375]
* DUSP16 (108402295): dual specificity protein phosphatase 16 [K04459; EC 3.1.3.16, 3.1.3.48]
* CACNA1D (108402355): voltage-dependent L-type calcium channel subunit alpha-1D isoform X1 [K04851]
* FGF16 (108402439): fibroblast growth factor 16 [K04358]
* DUSP4 (108402505): dual specificity protein phosphatase 4 [K04459; EC 3.1.3.16, 3.1.3.48]
* PLA2G4F (108402518): cytosolic phospholipase A2 zeta isoform X1 [K16342; EC 3.1.1.4]
* FOS (108402534): protein c-Fos [K04379]
* NFATC3 (108402601): nuclear factor of activated T-cells, cytoplasmic 3 isoform X1 [K17333]
* IGF2 (108402612): insulin-like growth factor 2 isoform X1 [K13769]
* INS (108402614): insulin [K04526]
* MAP3K11 (108402621): mitogen-activated protein kinase kinase kinase 11 isoform X1 [K04419; EC 2.7.11.25]
* CACNA1G (108402776): voltage-dependent T-type calcium channel subunit alpha-1G isoform X1 [K04854]
* CACNA2D2 (108402854): voltage-dependent calcium channel subunit alpha-2/delta-2 isoform X1 [K04859]
* CACNA1H (108402892): voltage-dependent T-type calcium channel subunit alpha-1H isoform X1 [K04855]
* MAPKAPK2 (108403019): MAP kinase-activated protein kinase 2 isoform X2 [K04443; EC 2.7.11.1]
* FGFR1 (108403050): fibroblast growth factor receptor 1 isoform X1 [K04362; EC 2.7.10.1]
* MAP3K4 (108403112): mitogen-activated protein kinase kinase kinase 4 isoform X1 [K04428; EC 2.7.11.25]
* TGFB2 (108403151): transforming growth factor beta-2 proprotein isoform X1 [K13376]
* IGF1R (108403280): insulin-like growth factor 1 receptor isoform X1 [K05087; EC 2.7.10.1]
* ARRB2 (108403336): beta-arrestin-2 isoform X2 [K04439]
* PPM1B (108403720): protein phosphatase 1B isoform X1 [K04461; EC 3.1.3.16]
* PTPN5 (108404049): tyrosine-protein phosphatase non-receptor type 5 isoform X1 [K18018; EC 3.1.3.48]
* RPS6KA2 (108404175): ribosomal protein S6 kinase alpha-2 isoform X4 [K04373; EC 2.7.11.1]
* CACNA1F (108404213): voltage-dependent L-type calcium channel subunit alpha-1F isoform X1 [K04853]
* TP53 (108404266): cellular tumor antigen p53 [K04451]
* DUSP7 (108404435): dual specificity protein phosphatase 7 [K04459; EC 3.1.3.16, 3.1.3.48]
* ARTN (108404453): artemin [K25415]
* TGFB3 (108404608): transforming growth factor beta-3 proprotein isoform X1 [K13377]
* CACNA1B (108404638): voltage-dependent N-type calcium channel subunit alpha-1B isoform X1 [K04849]
* INSR (108404652): insulin receptor isoform X1 [K04527; EC 2.7.10.1]
* MAP4K4 (108404706): mitogen-activated protein kinase kinase kinase kinase 4 isoform X1 [K04407; EC 2.7.11.1]
* IL1R1 (108404707): interleukin-1 receptor type 1 [K04386]
* MECOM (108404714): histone-lysine N-methyltransferase MECOM isoform X1 [K04462; EC 2.1.1.367]
* MAPKAPK3 (108404719): MAP kinase-activated protein kinase 3 [K04444; EC 2.7.11.1]
* GNG12 (108404891): guanine nucleotide-binding protein G(I)/G(S)/G(O) subunit gamma-12 [K04347]
* GADD45A (108404892): growth arrest and DNA damage-inducible protein GADD45 alpha [K04402]
* MKNK1 (108404949): MAP kinase-interacting serine/threonine-protein kinase 1 isoform X2 [K04372; EC 2.7.11.1]
* MAP3K21 (108404979): mitogen-activated protein kinase kinase kinase 21 [K17534; EC 2.7.11.25]
* DUSP8 (108405122): dual specificity protein phosphatase 8 [K04459; EC 3.1.3.16, 3.1.3.48]
* MAP2K6 (108405137): dual specificity mitogen-activated protein kinase kinase 6 isoform X1 [K04433; EC 2.7.12.2]
* EFNA5 (108405281): ephrin-A5 isoform X1 [K05462]
* PTPN7 (108405418): tyrosine-protein phosphatase non-receptor type 7 isoform X1 [K18019; EC 3.1.3.48]
* NFKB2 (108405673): nuclear factor NF-kappa-B p100 subunit [K04469]
* FGF8 (108405921): LOW QUALITY PROTEIN: fibroblast growth factor 8 [K04358]
* JUND (108406004): transcription factor JunD [K04449]
* MAP4K3 (108406085): mitogen-activated protein kinase kinase kinase kinase 3 isoform X1 [K04406; EC 2.7.11.1]
* PSPN (108406200): persephin [K25416]
* CACNB4 (108406382): voltage-dependent L-type calcium channel subunit beta-4 isoform X1 [K04865]
* MAP3K6 (108406519): mitogen-activated protein kinase kinase kinase 6 isoform X2 [K04425; EC 2.7.11.25]
* MRAS (108406677): ras-related protein M-Ras isoform X1 [K07831]
* MAPKAPK5 (108406797): MAP kinase-activated protein kinase 5 isoform X1 [K04442; EC 2.7.11.1]
* TRAF2 (108406827): TNF receptor-associated factor 2 isoform X4 [K03173; EC 2.3.2.27]
* MAX (108406934): protein max isoform X1 [K04453]
* VEGFA (108407135): vascular endothelial growth factor A, long form [K05448]
* EFNA3 (108407285): ephrin-A3 isoform X2 [K05462]
* RAP1B (108407356): ras-related protein Rap-1b [K07836]
* ELK4 (108407421): ETS domain-containing protein Elk-4 isoform X1 [K04376]
* FLT3 (108407453): receptor-type tyrosine-protein kinase FLT3 isoform X1 [K05092; EC 2.7.10.1]
* VEGFB (108407564): vascular endothelial growth factor B isoform X1 [K16858]
* RPS6KA4 (108407583): ribosomal protein S6 kinase alpha-4 isoform X3 [K16510; EC 2.7.11.1]
* RAC1 (108407595): ras-related C3 botulinum toxin substrate 1 isoform X1 [K04392]
* DUSP6 (108407733): dual specificity protein phosphatase 6 isoform X1 [K21946; EC 3.1.3.16, 3.1.3.48]
* DUSP5 (108407827): dual specificity protein phosphatase 5 [K04459; EC 3.1.3.16, 3.1.3.48]
* MAPK8IP2 (108407871): C-Jun-amino-terminal kinase-interacting protein 2 isoform X1 [K04435]
* EGF (108408073): LOW QUALITY PROTEIN: pro-epidermal growth factor [K04357]
* PRKACB (108408343): cAMP-dependent protein kinase catalytic subunit beta isoform X1 [K04345; EC 2.7.11.11]
* HRAS (108408627): GTPase HRas isoform X1 [K02833]
* FLT4 (108408755): vascular endothelial growth factor receptor 3 isoform X1 [K05097; EC 2.7.10.1]
* TAOK1 (108408790): serine/threonine-protein kinase TAO1 isoform X1 [K04429; EC 2.7.11.1]
* CRKL (108408988): crk-like protein [K04438]
* CACNA2D1 (108409008): voltage-dependent calcium channel subunit alpha-2/delta-1 [K04858]
* AREG (108409106): amphiregulin [K09782]
* MAPK7 (108409115): mitogen-activated protein kinase 7 isoform X2 [K04464; EC 2.7.11.24]
* NRTN (108409214): neurturin [K25414]
* MAP2K5 (108409326): dual specificity mitogen-activated protein kinase kinase 5 isoform X1 [K04463; EC 2.7.12.2]
* CDC25B (108409500): M-phase inducer phosphatase 2 isoform X2 [K05866; EC 3.1.3.48]
* IRAK1 (108409511): interleukin-1 receptor-associated kinase 1 isoform X1 [K04730; EC 2.7.11.1]
* CHUK (108409586): inhibitor of nuclear factor kappa-B kinase subunit alpha isoform X1 [K04467; EC 2.7.11.10]
* MAP2K7 (108409616): dual specificity mitogen-activated protein kinase kinase 7 isoform X1 [K04431; EC 2.7.12.2]
* DDIT3 (108409974): DNA damage-inducible transcript 3 protein [K04452]
* ANGPT2 (108410138): angiopoietin-2 isoform X3 [K05466]
* PLA2G4A (108410188): cytosolic phospholipase A2 [K16342; EC 3.1.1.4]
* RASA2 (108410200): ras GTPase-activating protein 2 isoform X1 [K08053]
* MAP3K13 (108410204): mitogen-activated protein kinase kinase kinase 13 [K04422; EC 2.7.11.25]
* IGF1 (108410340): insulin-like growth factor 1 isoform X2 [K05459]
* 118967041: filamin-A isoform X1 [K04437]
* 118967667: GTPase HRas-like isoform X1 [K02833]
* 118969951: heat shock 70 kDa protein 1B-like [K03283]
* 118970289: protein phosphatase 1A-like [K04457; EC 3.1.3.16]
* PDGFA (118970652): platelet-derived growth factor subunit A isoform X1 [K04359]
* FGF6 (118970663): fibroblast growth factor 6 [K04358]
* FGF19 (118971119): fibroblast growth factor 19 [K22603]
* 118972255: M-phase inducer phosphatase 2-like [K05866; EC 3.1.3.48]
* FGF7 (118973114): fibroblast growth factor 7 [K04358]
* 118974052: cellular tumor antigen p53 [K04451]

Compounds on the reference map, across all species:
Calcium cation; Diacylglycerol; Lipopolysaccharide; 3',5'-Cyclic AMP; D-myo-Inositol 1,4,5-trisphosphate

Diseases:
* Short-rib thoracic dysplasia (H02157)

Related pathways:
* Phosphatidylinositol signaling system; Cell cycle; p53 signaling pathway; Apoptosis; Wnt signaling pathway; TNF signaling pathway
